Escherichia coli ECONIH2

Carbohydrate-active enzymes of this genome, by CAZy family (locus or protein name [GenBank protein]).
Taxonomy ID: 562
Lineage: cellular organisms; Bacteria; Pseudomonadati; Pseudomonadota; Gammaproteobacteria; Enterobacterales; Enterobacteriaceae; Escherichia
Glycoside Hydrolases (GH) in 50 proteins; GlycosylTransferases (GT) in 46 proteins; Carbohydrate Esterases (CE) in 6 proteins; Carbohydrate-Binding Modules (CBM) in 9 proteins

GH1
  WM48_15660 [ANK35502.1]
  WM48_20575 [ANK34551.1]
  WM48_14600 [ANK35491.1]
  WM48_08015 [ANK32238.1]
GH2
  WM48_17185 (EbgA) [ANK33917.1]
  WM48_02105 (LacZ) [ANK31149.1]
  WM48_08255 [ANK32285.1]
GH3
  WM48_11420 [ANK32862.1]
  WM48_05675 [ANK31810.1]
GH4
  WM48_22890 [ANK34961.1]
  WM48_08860 [ANK32394.1]
GH8
  WM48_19515 [ANK34348.1]
GH13
  WM48_23525 [ANK35080.1]
  WM48_19735 (MalS) [ANK34389.1]
  WM48_09920 [ANK32590.1]
  WM48_07000 [ANK32050.1]
GH19
  WM48_13175 [ANK33189.1]
GH23
  WM48_25030 [ANK35349.1]
  WM48_15985 (MltC) [ANK33698.1]
  WM48_13680 [ANK33283.1]
  WM48_13235 [ANK33201.1]
  WM48_06355 (EmtA) [ANK31934.1]
GH23+CBM50+CBM50
  WM48_01105 (MltD) [ANK30969.1]
GH24
  WM48_05975 (fragment) [ANK31865.1]
GH25
  WM48_11255 [ANK32831.1]
GH31
  WM48_20170 [ANK34476.1]
GH32
  WM48_14950 [ANK33512.1]
  WM48_12540 [ANK33074.1]
GH33
  WM48_03520 [ANK31416.1]
GH37
  WM48_19450 (TreF) [ANK34338.1]
  WM48_06400 (TreA) [ANK31943.1]
GH63
  WM48_17205 [ANK33920.1]
GH65
  WM48_07035 [ANK32057.1]
GH73
  WM48_19730 [ANK34388.1]
  WM48_05545 (FlgJ) [ANK31786.1]
GH77
  WM48_18875 (MalQ) [ANK34227.1]
GH102
  WM48_15160 (MltA) [ANK33551.1]
GH103
  WM48_14525 [ANK33433.1]
GH104
  WM48_24785 [ANK35303.1]
  WM48_13865 [ANK33318.1]
GH186
  WM48_05380 (MdoG) [ANK31755.1]
  WM48_07345 (MdoD) [ANK32112.1]
GHnc
  WM48_26165 [ANK35787.1]
  WM48_25520 [ANK35705.1]
  WM48_05625 [ANK31801.1]
GT1
  WM48_01570 [ANK31053.1]
GT2
  WM48_19525 (BcsA) [ANK34350.1]
  WM48_12065 [ANK32981.1]
  WM48_05385 [ANK35405.1]
  WM48_19975 [ANK34437.1]
  WM48_19940 [ANK34430.1]
  WM48_02145 [ANK31156.1]
  WM48_11055 [ANK32791.1]
  WM48_05260 [ANK31734.1]
  WM48_10955 [ANK32771.1]
  WM48_11035 [ANK32787.1]
  WM48_10590 [ANK32707.1]
GT4
  WM48_20005 [ANK34443.1]
  WM48_10935 [ANK32767.1]
  WM48_10950 [ANK32770.1]
  WM48_11045 [ANK32789.1]
  WM48_10980 [ANK32776.1]
  WM48_11010 [ANK32782.1]
GT5
  WM48_18980 (GlgA) [ANK34247.1]
GT8
  WM48_19990 [ANK34440.1]
  WM48_19980 [ANK34438.1]
  WM48_19995 [ANK34441.1]
GT9
  WM48_19960 [ANK34434.1]
  WM48_20010 [ANK34444.1]
  WM48_19965 [ANK34435.1]
GT19
  WM48_00955 (LpxB) [ANK30945.1]
GT20
  WM48_09760 [ANK32561.1]
GT26
  WM48_20930 [ANK34613.1]
GT28
  WM48_00475 (MurG) [ANK30851.1]
GT30
  WM48_20015 [ANK34445.1]
GT35
  WM48_18975 [ANK34246.1]
  WM48_18880 [ANK34228.1]
GT51
  WM48_17830 (MtgA) [ANK34036.1]
  WM48_13500 [ANK33250.1]
  WM48_18770 (MrcA) [ANK34208.1]
  WM48_00800 (MrcB) [ANK30914.1]
GT56
  WM48_20920 [ANK34611.1]
GT83
  WM48_12080 (ArnT) [ANK32984.1]
GT107+GT107
  WM48_16430 [ANK33778.1]
GT119
  WM48_00470 [ANK30850.1]
  WM48_03335 [ANK31386.1]
GT120
  WM48_20925 [ANK34612.1]
GT121
  WM48_19970 [ANK34436.1]
GT134
  WM48_10960 [ANK32772.1]
GTnc
  WM48_16445 [ANK33781.1]
  WM48_10945 [ANK32769.1]
CE4+GH153
  WM48_05265 (PgaB) [ANK31735.1]
CE8
  WM48_03985 [ANK31497.1]
CE9
  WM48_17475 [ANK33971.1]
  WM48_03495 (NagA) [ANK31411.1]
CE11
  WM48_00505 (LpxC) [ANK30857.1]
CEnc
  WM48_24290 [ANK35216.1]
CBM5+CBM5+CBM5+CBM5+CBM5+GH18
  WM48_18500 [ANK34157.1]
CBM34+GH13
  WM48_02330 [ANK31191.1]
CBM48+GH13
  WM48_18995 [ANK34250.1]
  WM48_18990 [ANK34249.1]
CBM50
  WM48_15475 [ANK33606.1]
  WM48_14335 [ANK33401.1]
  WM48_14800 (NlpD) [ANK33482.1]
  WM48_09525 [ANK32519.1]